Organism: Modestobacter caceresii. Proteins placed by automatic annotation (unreviewed entries).

Sub-pathway: L-valine from pyruvate
Step 1 of 4: acetolactate synthase (EC 2.2.1.6). Genes: IN07_21700 (A0A098Y2C0), IN07_21705 (A0A098Y2F9)
  2 pyruvate + H(+) = (2S)-2-acetolactate + CO2 [RHEA:25249]
Step 2 of 4: ketol-acid reductoisomerase (NADP(+)) (EC 1.1.1.86); ketol-acid reductoisomerase [NAD(P)(+)] (EC 1.1.1.383). Genes: ilvC (IN07_21695, A0A098Y0Y1)
  (2R)-2,3-dihydroxy-3-methylbutanoate + NADP(+) = (2S)-2-acetolactate + NADPH + H(+) [RHEA:22068]
  (2R,3R)-2,3-dihydroxy-3-methylpentanoate + NADP(+) = (S)-2-ethyl-2-hydroxy-3-oxobutanoate + NADPH + H(+) [RHEA:13493]
Step 3 of 4: dihydroxy-acid dehydratase (EC 4.2.1.9). Genes: ilvD (IN07_21720, A0A098Y0Y5)
  (2R,3R)-2,3-dihydroxy-3-methylpentanoate = (S)-3-methyl-2-oxopentanoate + H2O [RHEA:27694]
  (2R)-2,3-dihydroxy-3-methylbutanoate = 3-methyl-2-oxobutanoate + H2O [RHEA:24809]
Step 4 of 4: branched-chain-amino-acid transaminase (EC 2.6.1.42). Genes: IN07_14560 (A0A098Y671)
  L-valine + 2-oxoglutarate = 3-methyl-2-oxobutanoate + L-glutamate [RHEA:24813]
  L-leucine + 2-oxoglutarate = 4-methyl-2-oxopentanoate + L-glutamate [RHEA:18321]
  L-isoleucine + 2-oxoglutarate = (S)-3-methyl-2-oxopentanoate + L-glutamate [RHEA:24801]

Pathway: L-valine biosynthesis (amino-acid biosynthesis) in Modestobacter caceresii.
